Glutathione metabolism - Desulfosporosinus orientis
KEGG pathway dor00480
Organism: Desulfosporosinus orientis (Prokaryotes > Bacteria > Clostridia > Desulfosporosinus)
Genes are placed on KEGG's reference pathway by orthology. The organism may not use every step.
Class: Metabolism > Metabolism of other amino acids

Reactions:
Glutathione => Glutathione disulfide. Hydrogen peroxide + 2 Glutathione <=> Glutathione disulfide + 2 H2O (R00274, EC 1.11.1.9). Catalysed by glutathione peroxidase: Desor_1561.
Glutathione => Cys-Gly + L-Glutamate. Glutathione + H2O <=> Cys-Gly + L-Glutamate (R00494, EC 3.4.19.13). Catalysed by gamma-glutamyltranspeptidase / glutathione hydrolase: Desor_3523.
Glutathione + L-Amino acid => (5-L-Glutamyl)-L-amino acid + Cys-Gly. Glutathione + L-Amino acid <=> Cys-Gly + (5-L-Glutamyl)-L-amino acid (R01262, EC 2.3.2.2). Catalysed by gamma-glutamyltranspeptidase / glutathione hydrolase: Desor_3523.
R-S-Glutathione => R-S-Cysteinylglycine + L-Glutamate. R-S-Glutathione + H2O <=> R-S-Cysteinylglycine + L-Glutamate (R03916, EC 2.3.2.2). Catalysed by gamma-glutamyltranspeptidase / glutathione hydrolase: Desor_3523.
NADP+ => NADPH. Isocitrate + NADP+ <=> 2-Oxoglutarate + CO2 + NADPH + H+ (R00267, EC 1.1.1.42). Catalysed by isocitrate dehydrogenase: Desor_1485.
Putrescine => Spermidine. S-Adenosylmethioninamine + Putrescine <=> 5'-Methylthioadenosine + Spermidine (R01920, EC 2.5.1.16). Catalysed by spermidine synthase: Desor_0386, Desor_0140.
Cadaverine => Aminopropylcadaverine. S-Adenosylmethioninamine + Cadaverine <=> 5'-Methylthioadenosine + Aminopropylcadaverine (R08359, EC 2.5.1.16). Catalysed by spermidine synthase: Desor_0386, Desor_0140.
